Organism: Candidatus Comchoanobacter bicostacola Comchoano-1, genome GCF_024172705.1 (Gammaproteobacteria); 2 of 6 orthologous groups of one pathway present.

- PckA, Phosphoenolpyruvate carboxykinase, ATP-dependent (COG1866; EC 4.1.1.49): MMH89_RS04785 (WP_258568310.1, 537 aa)
- SuhB, Archaeal fructose-1,6-bisphosphatase (COG0483; EC 3.1.3.11): MMH89_RS02740 (WP_258567921.1, 250 aa)
Not found in this genome: PpsA (COG0574), PckG (COG1274), Fbp (COG0158), FbpC (COG3855)

Pathway or system: Gluconeogenesis.
